# DNA replication - Polaromonas sp. JS666
KEGG pathway pol03030
Organism: Polaromonas sp. JS666 (Prokaryotes > Bacteria > Betaproteobacteria > Polaromonas)
Derived from the reference map by orthology, which does not show that the pathway is active here.
Class: Genetic Information Processing > Replication and repair

A complex network of interacting proteins and enzymes is required for DNA replication. Generally, DNA replication follows a multistep enzymatic pathway. At the DNA replication fork, a DNA helicase (DnaB or MCM complex) precedes the DNA synthetic machinery and unwinds the duplex parental DNA in cooperation with the SSB or RPA. On the leading strand, replication occurs continuously in a 5 to 3 direction, whereas on the lagging strand, DNA replication occurs discontinuously by synthesis and joining of short Okazaki fragments. In prokaryotes, the leading strand replication apparatus consists of a DNA polymerase (pol III core), a sliding clamp (beta), and a clamp loader (gamma delta complex). The DNA primase (DnaG) is needed to form RNA primers. Normally, during replication of the lagging-strand DNA template, an RNA primer is removed either by an RNase H or by the 5 to 3 exonuclease activity of DNA pol I, and the DNA ligase joins the Okazaki fragments. In eukaryotes, three DNA polymerases (alpha, delta, and epsilon) have been identified. DNA primase forms a permanent complex with DNA polymerase alpha. PCNA and RFC function as a clamp and a clamp loader. FEN 1 and RNase H1 remove the RNA from the Okazaki fragments and DNA ligase I joins the DNA.

Genes:
  Bpro_0009: DNA polymerase III, epsilon subunit [K02342; EC 2.7.7.7]
  Bpro_2184: DNA polymerase III, epsilon subunit [K02342; EC 2.7.7.7]
  Bpro_4151: DNA polymerase III, epsilon subunit [K02342; EC 2.7.7.7]
  Bpro_2893: DNA polymerase III, alpha subunit [K02337; EC 2.7.7.7]
  Bpro_2268: DNA polymerase III, subunits gamma and tau [K02343; EC 2.7.7.7]
  Bpro_2518: DNA-directed DNA polymerase [K02341; EC 2.7.7.7]
  Bpro_4600: DNA polymerase III, delta subunit [K02340; EC 2.7.7.7]
  Bpro_2409: DNA polymerase III chi subunit, HolC [K02339; EC 2.7.7.7]
  Bpro_0002: DNA polymerase III, beta subunit [K02338; EC 2.7.7.7]
  Bpro_3033: DnaB-like protein helicase-like protein [K02314; EC 5.6.2.3]
  Bpro_3096: DNA primase [K02316; EC 2.7.7.101]
  Bpro_4565: single-strand binding protein [K03111]
  Bpro_2281: RNase HI [K03469; EC 3.1.26.4]
  Bpro_4830: ribonuclease H [K03469; EC 3.1.26.4]
  Bpro_2681: RNase HII [K03470; EC 3.1.26.4]
  Bpro_1729: DNA polymerase I [K02335; EC 2.7.7.7]
  Bpro_2592: DNA ligase, NAD-dependent [K01972; EC 6.5.1.2]
